# Selenocompound metabolism - Candidatus Wolbachia massiliensis
KEGG pathway wms00450
Organism: Candidatus Wolbachia massiliensis (Prokaryotes > Bacteria > Alphaproteobacteria > Wolbachia)
Projected from a reference pathway through KEGG orthologs, so not all of it need apply to this organism.
Only part of this genome's gene assignments is listed here.
Class: Metabolism > Metabolism of other amino acids

[Reactions]
- L-Selenomethionine => Selenomethionyl-tRNA(Met). ATP + L-Selenomethionine + tRNA(Met) <=> AMP + Diphosphate + Selenomethionyl-tRNA(Met) (R04773, EC 6.1.1.10). Catalysed by methionyl-tRNA synthetase: ID128_04365.
